3-deoxy-D-manno-octulosonate biosynthesis in Seongchinamella sediminis

Class: Carbohydrate biosynthesis. Proteins placed by automatic annotation (unreviewed entries).

Sub-pathway: 3-deoxy-D-manno-octulosonate from D-ribulose 5-phosphate
Step 2 of 3: 3-deoxy-8-phosphooctulonate synthase (EC 2.5.1.55). Genes: kdsA (DWB85_04785, A0A3L7DYU4)
  D-arabinose 5-phosphate + phosphoenolpyruvate + H2O = 3-deoxy-alpha-D-manno-2-octulosonate-8-phosphate + phosphate [RHEA:14053]
